Proline degradation in Caproiciproducens NJN-50

Genome GCF_004103755.1 (Clostridia); 1 of 2 orthologous groups present.

- AdhE, Succinate-semialdehyde dehydrogenase (COG1012; EC 1.2.1.16): EQM14_RS03370 (WP_128741624.1, 455 aa), EQM14_RS04645 (WP_128741856.1, 503 aa), EQM14_RS09465 (WP_128742699.1, 494 aa)
Not found in this genome: PutA (COG0506)
